Riboflavin metabolism - Mycobacterium dioxanotrophicus
KEGG pathway mdx00740
Organism: Mycobacterium dioxanotrophicus (Prokaryotes > Bacteria > Actinomycetota > Mycobacterium)
The steps and any description are KEGG's general ones. This genome's genes are matched to them by orthology.
Class: Metabolism > Metabolism of cofactors and vitamins

## Riboflavin biosynthesis, plants and bacteria, GTP => riboflavin/FMN/FAD (module M00125, partly present)
1. GTP => 2,5-Diamino-6-(5-phospho-D-ribosylamino)pyrimidin-4(3H)-one. GTP + 4 H2O <=> Formate + 2,5-Diamino-6-(5-phospho-D-ribosylamino)pyrimidin-4(3H)-one + 2 Orthophosphate (R00425, EC 3.5.4.25). Catalysed by 3,4-dihydroxy 2-butanone 4-phosphate synthase / GTP cyclohydrolase II: BTO20_03995, BTO20_33510, BTO20_33645, BTO20_21670, BTO20_18590.
2. 2,5-Diamino-6-(5-phospho-D-ribosylamino)pyrimidin-4(3H)-one => 5-Amino-6-(5'-phosphoribosylamino)uracil. 2,5-Diamino-6-(5-phospho-D-ribosylamino)pyrimidin-4(3H)-one + H2O <=> 5-Amino-6-(5'-phosphoribosylamino)uracil + Ammonia (R03459, EC 3.5.4.26). Catalysed by diaminohydroxyphosphoribosylaminopyrimidine deaminase / 5-amino-6-(5-phosphoribosylamino)uracil reductase: BTO20_18670.
3. 5-Amino-6-(5'-phosphoribosylamino)uracil => 5-Amino-6-(5'-phospho-D-ribitylamino)uracil. 5-Amino-6-(5'-phospho-D-ribitylamino)uracil + NADP+ <=> 5-Amino-6-(5'-phosphoribosylamino)uracil + NADPH + H+ (R03458, EC 1.1.1.193). Catalysed by diaminohydroxyphosphoribosylaminopyrimidine deaminase / 5-amino-6-(5-phosphoribosylamino)uracil reductase: BTO20_18670.
4. 5-Amino-6-(5'-phospho-D-ribitylamino)uracil => 5-Amino-6-(1-D-ribitylamino)uracil. Reaction R07280. No gene is listed for this step.
5. New starting compound: D-Ribulose 5-phosphate => L-3,4-Dihydroxybutan-2-one 4-phosphate. D-Ribulose 5-phosphate <=> L-3,4-Dihydroxybutan-2-one 4-phosphate + Formate (R07281, EC 4.1.99.12). Catalysed by 3,4-dihydroxy 2-butanone 4-phosphate synthase: BTO20_16680, BTO20_25720; 3,4-dihydroxy 2-butanone 4-phosphate synthase / GTP cyclohydrolase II: BTO20_03995, BTO20_33510, BTO20_33645, BTO20_21670, BTO20_18590.
6. 5-Amino-6-(1-D-ribitylamino)uracil + L-3,4-Dihydroxybutan-2-one 4-phosphate => 6,7-Dimethyl-8-(D-ribityl)lumazine. 5-Amino-6-(1-D-ribitylamino)uracil + L-3,4-Dihydroxybutan-2-one 4-phosphate <=> 6,7-Dimethyl-8-(D-ribityl)lumazine + 2 H2O + Orthophosphate (R04457, EC 2.5.1.78). Catalysed by 6,7-dimethyl-8-ribityllumazine synthase: BTO20_01480, BTO20_18585, BTO20_18665.
7. 6,7-Dimethyl-8-(D-ribityl)lumazine => Riboflavin. 2 6,7-Dimethyl-8-(D-ribityl)lumazine <=> Riboflavin + 5-Amino-6-(1-D-ribitylamino)uracil (R00066, EC 2.5.1.9). Catalysed by riboflavin synthase: BTO20_18595.
8. Riboflavin => FMN. ATP + Riboflavin <=> ADP + FMN (R00549, EC 2.7.1.26). Catalysed by riboflavin kinase / FMN adenylyltransferase: BTO20_22430.
9. FMN => FAD. ATP + FMN <=> Diphosphate + FAD (R00161, EC 2.7.7.2). Catalysed by riboflavin kinase / FMN adenylyltransferase: BTO20_22430.

## Further reactions
Reduced FMN => Dimethylbenzimidazole. Reduced FMN + Oxygen <=> Dimethylbenzimidazole + D-Erythrose 4-phosphate + H2O (R09083, EC 1.13.11.79). Catalysed by 5,6-dimethylbenzimidazole synthase: BTO20_04320.
Dimethylallyl phosphate + Reduced FMN => Prenylated FMNH2. Dimethylallyl phosphate + Reduced FMN <=> Prenylated FMNH2 + Orthophosphate (R11225, EC 2.5.1.129). Catalysed by flavin prenyltransferase: BTO20_01350, BTO20_30045.
FMN => Reduced FMN. Reduced FMN + NADP+ <=> FMN + NADPH + H+ (R05706, EC 1.5.1.38). Catalysed by FMN reductase: BTO20_04010, BTO20_10385, BTO20_15155, BTO20_12625.
